Organism: Promicromonospora citrea. Proteins placed by automatic annotation (unreviewed entries).

Sub-pathway: AMP from ADP
Step 1 of 1: adenylate kinase (EC 2.7.4.3). Genes: adk (GCM10010102_41860, A0A8H9LA12)
  AMP + ATP = 2 ADP [RHEA:12973]

Sub-pathway: AMP from adenine
Step 1 of 1: adenine phosphoribosyltransferase (EC 2.4.2.7). Genes: apt (GCM10010102_20080, A0A8H9L474)
  AMP + diphosphate = 5-phospho-alpha-D-ribose 1-diphosphate + adenine [RHEA:16609]

Pathway: AMP biosynthesis via salvage pathway (purine metabolism) in Promicromonospora citrea.
